Urea cycle in Tetraodon nigroviridis

Class: Nitrogen metabolism. Proteins placed by automatic annotation (unreviewed entries).

Sub-pathway: L-ornithine and urea from L-arginine
Step 1 of 1: arginase (EC 3.5.3.1). Genes: ENSTNIG00000003576.1 (H3CD43), ENSTNIG00000018671.1 (H3DMU9)
  L-arginine + H2O = urea + L-ornithine [RHEA:20569]

Not placed at a step:
Other members. Genes: ASS1 (H3CGR7), ENSTNIG00000013904.1 (H3D8R8)
